Tyrosine, Tryptophan, and Phenylalanine Metabolism in Cruoricaptor ignavus DSM 25479
Subsystem of EMBL GEMs Cruoricaptor ignavus DSM 25479, a genome-scale metabolic model of Cruoricaptor ignavus DSM 25479. It holds 8 reactions and 7 genes.
The model file names no subsystems; reactions are grouped by the subsystem or pathway that their identifiers have in BiGG, VMH, KEGG or MetaCyc, so a group may be only a fragment of its pathway.

1. 3-deoxy-D-arabino-heptulosonate 7-phosphate synthetase (DDPA), EC 2.5.1.54
   D-Erythrose 4-phosphate + H2O + Phosphoenolpyruvate → 2-Dehydro-3-deoxy-D-arabino-heptonate 7-phosphate + Phosphate  (cytosol)
   Genes: WP_073178326.1

2. 3-dehydroquinate synthase (DHQS), EC 4.2.3.4
   2-Dehydro-3-deoxy-D-arabino-heptonate 7-phosphate → 3-Dehydroquinate + Phosphate  (cytosol)
   Genes: WP_073178613.1

3. 3-dehydroquinate dehydratase, irreversible (DHQTi), EC 4.2.1.10
   3-Dehydroquinate → 3-Dehydroshikimate + H2O  (cytosol)
   Genes: WP_073179185.1

4. Shikimate dehydrogenase (SHK3Dr), EC 1.1.1.282
   3-Dehydroshikimate + H+ + NADPH ⇌ NADP+ + Shikimate  (cytosol)
   Genes: WP_073178925.1

5. Shikimate kinase (SHKK), EC 2.7.1.71
   ATP + Shikimate → ADP + H+ + Shikimate 5-phosphate  (cytosol)
   Genes: WP_073178821.1

6. 3-phosphoshikimate 1-carboxyvinyltransferase (PSCVT), EC 2.5.1.19
   Phosphoenolpyruvate + Shikimate 5-phosphate ⇌ 5-O-(1-Carboxyvinyl)-3-phosphoshikimate + Phosphate  (cytosol)
   Genes: WP_073178693.1

7. Chorismate synthase (CHORS), EC 4.2.3.5
   5-O-(1-Carboxyvinyl)-3-phosphoshikimate → Chorismate + Phosphate  (cytosol)
   Genes: WP_073177516.1

8. Tryptophan synthase (indole) (TRPS2), EC 4.2.1.20
   Indole + L-Serine → H2O + L-Tryptophan  (cytosol)